MapMan bin: Chromatin organisation > DNA methylation > RNA-independent DNA methylation > ASI1-AIPP1-EDM2 chromatin silencing regulator complex > component EDM2
Species: Lotus japonicus
Database: MapMan bin assignment (MapMan store resource 543)
Identifier: 12.5.2.5.3
Parent bin: Chromatin organisation > DNA methylation > RNA-independent DNA methylation > ASI1-AIPP1-EDM2 chromatin silencing regulator complex

Genes assigned to this bin (1):
- lotjagi6g1v0152000
